MapMan bin: Solute transport > carrier-mediated transport > CPA superfamily > CPA-1 family
Species: Lolium perenne
Database: MapMan bin assignment (PLAZA 5.0)
Identifier: 24.2.8.1
Parent bin: Solute transport > carrier-mediated transport > CPA superfamily
Child terms with annotated genes: Solute transport > carrier-mediated transport > CPA superfamily > CPA-1 family > proton:cation antiporter (NHX) (8); Solute transport > carrier-mediated transport > CPA superfamily > CPA-1 family > proton:lithium/sodium cation antiporter (SOS1) (1)

Solute transport > carrier-mediated transport > CPA superfamily > CPA-1 family > proton:cation antiporter (NHX) (8):
- V3.Lp_chr5_0G10846
- V3.Lp_chr7_0.1G3142
- V3.Lp_chr5_0G10788
- V3.Lp_chr2_0G2522
- V3.Lp_chr1_0G3512
- V3.Lp_chr4_0G14208
- V3.Lp_chr7_0.1G3514
- V3.Lp_chr5_0G15258

Solute transport > carrier-mediated transport > CPA superfamily > CPA-1 family > proton:lithium/sodium cation antiporter (SOS1) (1):
- V3.Lp_chr7_0.1G11610
